Path2Models BMID000000142071: Aflatoxin biosynthesis
Organism: Cyanobacterium stanieri (strain ATCC 29140 / PCC 7202)
1 reaction and 4 genes.
The model assigns no subsystems; reactions are grouped by the KEGG pathway of their KEGG reaction, so a group may be only a fragment of its pathway. Arrows are two-way because the pipeline did not curate directions.

1. Acetyl-CoA:carbon-dioxide ligase (ADP-forming) (MNXR358_i), EC 6.4.1.2
   H(+) + malonyl-CoA(5-) + ADP + phosphate <=> acetyl-CoA(4-) + ATP + bicarbonate  (intracellular)
   Genes: Cyast_0413 or Cyast_0575 or Cyast_1940 or Cyast_2742